# Sedoheptulose Bisphosphate Bypass (SMP0486687)

Organism: Bacteroides finegoldii DSM 17565
Category: Metabolite Pathway / Metabolic
Propagated by homology from SMP0002110

## Description
Sedoheptulose bisphospate bypass pathway demonstrates a series of reaction that form D-Erythrose 4-phosphate for pentose phosphate pathway and glycerone phosphate for glycolysis and pyruvate dehydrogenase pathway. D-Sedoheptulose 7-phosphate is obtained from pentose phosphate pathway, which later converted to sedoheptulose 1,7-bisphosphate via 6-phosphofructokinase-1. Fructose-bisphosphate aldolase class 2 catalyzes sedoheptulose 1,7-bisphosphate to form D-Erythrose 4-phosphate and pyruvate dehydrogenase.

## Proteins
Pyruvate dehydrogenase

## Genes in the diagram
pfkA, BACFIN_04853, fba

## Compounds and other labels in the diagram
Adenosine diphosphate; Adenosine triphosphate; D-Erythrose 4-phosphate; D-Sedoheptulose 7-phosphate; Glycerone phosphate; Hydrogen Ion; Phosphate; Sedoheptulose 1,7-bisphosphate